D-gluconate degradation in Hemiprocne comata

Class: Carbohydrate acid metabolism. Proteins placed by automatic annotation (unreviewed entries).

Member: gluconokinase (EC 2.7.1.12). Genes: Idnk (HEMCOM_R02787, A0A7K9DH25)
  D-gluconate + ATP = 6-phospho-D-gluconate + ADP + H(+) [RHEA:19433]
